Organism: Aliikangiella marina. Proteins placed by automatic annotation (unreviewed entries).

Sub-pathway: L-tryptophan from chorismate
Step 2 of 5: anthranilate phosphoribosyltransferase (EC 2.4.2.18). Genes: trpD (FLL45_11705, A0A545TEH2)
  N-(5-phospho-beta-D-ribosyl)anthranilate + diphosphate = 5-phospho-alpha-D-ribose 1-diphosphate + anthranilate [RHEA:11768]
Step 4 of 5: indole-3-glycerol-phosphate synthase (EC 4.1.1.48); phosphoribosylanthranilate isomerase (EC 5.3.1.24). Genes: trpCF (FLL45_11700, A0A545TED4)
  1-(2-carboxyphenylamino)-1-deoxy-D-ribulose 5-phosphate + H(+) = (1S,2R)-1-C-(indol-3-yl)glycerol 3-phosphate + CO2 + H2O [RHEA:23476]
  N-(5-phospho-beta-D-ribosyl)anthranilate = 1-(2-carboxyphenylamino)-1-deoxy-D-ribulose 5-phosphate [RHEA:21540]
Step 5 of 5: tryptophan synthase (EC 4.2.1.20). Genes: trpA (FLL45_11690, A0A545TEB7), trpB (FLL45_11695, A0A545TEC3)
  (1S,2R)-1-C-(indol-3-yl)glycerol 3-phosphate + L-serine = D-glyceraldehyde 3-phosphate + L-tryptophan + H2O [RHEA:10532]

Pathway: L-tryptophan biosynthesis (amino-acid biosynthesis) in Aliikangiella marina.
